Pentose phosphate pathway in Gemmatirosa kalamazoonensis

Class: Carbohydrate degradation. Proteins placed by automatic annotation (unreviewed entries).

Sub-pathway: D-ribose 5-phosphate from D-ribulose 5-phosphate (non-oxidative stage)
Step 1 of 1: ribose-5-phosphate isomerase (EC 5.3.1.6). Genes: rpiA (J421_1404, W0RDQ8)
  aldehydo-D-ribose 5-phosphate = D-ribulose 5-phosphate [RHEA:14657]

Sub-pathway: D-glyceraldehyde 3-phosphate and beta-D-fructose 6-phosphate from D-ribose 5-phosphate and D-xylulose 5-phosphate (non-oxidative stage)
Step 2 of 3: transaldolase (EC 2.2.1.2). Genes: tal (J421_2867, W0RH11)
  D-sedoheptulose 7-phosphate + D-glyceraldehyde 3-phosphate = D-erythrose 4-phosphate + beta-D-fructose 6-phosphate [RHEA:17053]

Sub-pathway: D-ribulose 5-phosphate from D-glucose 6-phosphate (oxidative stage)
Step 1 of 3: glucose-6-phosphate dehydrogenase (NADP(+)) (EC 1.1.1.49); glucose-6-phosphate dehydrogenase [NAD(P)(+)] (EC 1.1.1.363). Genes: zwf (J421_0758, W0RDA7)
  D-glucose 6-phosphate + NADP(+) = 6-phospho-D-glucono-1,5-lactone + NADPH + H(+) [RHEA:15841]
Step 2 of 3: 6-phosphogluconolactonase (EC 3.1.1.31). Genes: pgl (J421_0759, W0RBZ1)
  6-phospho-D-glucono-1,5-lactone + H2O = 6-phospho-D-gluconate + H(+) [RHEA:12556]
